Eremothecium_sinecaudum (Yeast-Species-GEMs, models): Glutathione metabolism
Organism: Eremothecium sinecaudum
17 reactions and 15 genes.

1. gamma-glutamylcysteine synthetase (r_0460), EC 6.3.2.2
   ATP + L-cysteine + L-glutamate -> ADP + H+ + L-gamma-glutamyl-L-cysteine + phosphate  (cytoplasm)
   Genes: A0A109UXX6_9SACH

2. glutathione synthetase (r_0485), EC 6.3.2.3
   ATP + L-gamma-glutamyl-L-cysteine + L-glycine -> ADP + glutathione + H+ + phosphate  (cytoplasm)
   Genes: A0A109UWM6_9SACH

3. glutathione peridoxase (r_0483), EC 1.11.1.15, 1.11.1.9
   2 glutathione + hydrogen peroxide <-> glutathione disulfide + 2 H2O  (cytoplasm)
   Genes: A0A109UVR5_9SACH or A0A120K1L4_9SACH

4. glutathione oxidoreductase (r_0481), EC 1.8.1.7
   glutathione disulfide + H+ + NADPH -> 2 glutathione + NADP(+)  (cytoplasm)
   Genes: (A0A120K1L4_9SACH and A0A0X8HSY2_9SACH) or (A0A0X8HVE8_9SACH and A0A0X8HSY2_9SACH)

5. glucose 6-phosphate dehydrogenase (r_0466), EC 1.1.1.49
   D-glucose 6-phosphate + NADP(+) -> 6-O-phosphono-D-glucono-1,5-lactone + H+ + NADPH  (cytoplasm)
   Genes: A0A120K1L2_9SACH

6. isocitrate dehydrogenase (NADP) (r_0659), EC 1.1.1.42
   isocitrate + NADP(+) -> 2-oxoglutarate + CO2 + NADPH  (cytoplasm)
   Genes: A0A0X8HR56_9SACH or A0A0X8HRE4_9SACH

7. phosphogluconate dehydrogenase (r_0889), EC 1.1.1.44
   6-phospho-D-gluconate + NADP(+) -> CO2 + D-ribulose 5-phosphate + NADPH  (cytoplasm)
   Genes: AW171_hschr31709 [A0A109UWH7_9SACH]

8. isocitrate dehydrogenase (NADP+), peroxisomal (r_0661), EC 1.1.1.42
   isocitrate + NADP(+) -> 2-oxoglutarate + CO2 + NADPH  (peroxisome)
   Genes: A0A0X8HR56_9SACH or A0A0X8HRE4_9SACH

9. ornithine decarboxylase (r_0817), EC 4.1.1.17
   H+ + ornithine -> CO2 + putrescine  (cytoplasm)
   Genes: A0A109UYY5_9SACH

10. spermidine synthase (r_1001), EC 2.5.1.16
   putrescine + S-adenosylmethioninamine -> 5'-S-methyl-5'-thioadenosine + H+ + spermidine  (cytoplasm)
   Genes: A0A109UWB7_9SACH

11. ribonucleotide reductase (r_0974), EC 1.17.4.1
   ADP + TRX1 -> dADP + H2O + TRX1 disulphide  (cytoplasm)
   Genes: AW171_hschr31450 [A0A109UY25_9SACH] or A0A0X8HR89_9SACH or A0A0X8HWP4_9SACH

12. ribonucleotide reductase (r_0975), EC 1.17.4.1
   ADP + TRX1 -> dADP + H2O + TRX1 disulphide  (nucleus)
   Genes: AW171_hschr31450 [A0A109UY25_9SACH] or A0A0X8HR89_9SACH or A0A0X8HWP4_9SACH

13. ribonucleotide reductase (r_0976), EC 1.17.4.1
   CDP + TRX1 -> dCDP + H2O + TRX1 disulphide  (cytoplasm)
   Genes: AW171_hschr31450 [A0A109UY25_9SACH] or A0A0X8HR89_9SACH or A0A0X8HWP4_9SACH

14. ribonucleotide reductase (r_0977), EC 1.17.4.1
   CDP + TRX1 -> dCDP + H2O + TRX1 disulphide  (nucleus)
   Genes: AW171_hschr31450 [A0A109UY25_9SACH] or A0A0X8HR89_9SACH or A0A0X8HWP4_9SACH

15. ribonucleotide reductase (r_0978), EC 1.17.4.1
   GDP + TRX1 -> dGDP + H2O + TRX1 disulphide  (cytoplasm)
   Genes: AW171_hschr31450 [A0A109UY25_9SACH] or A0A0X8HR89_9SACH or A0A0X8HWP4_9SACH

16. ribonucleotide reductase (r_0979), EC 1.17.4.1
   GDP + TRX1 -> dGDP + H2O + TRX1 disulphide  (nucleus)
   Genes: AW171_hschr31450 [A0A109UY25_9SACH] or A0A0X8HR89_9SACH or A0A0X8HWP4_9SACH

17. isocitrate dehydrogenase (r_2131), EC 1.1.1.42
   isocitrate + NADP(+) -> 2-oxoglutarate + CO2 + NADPH  (mitochondrion)
   Genes: A0A0X8HR56_9SACH or A0A0X8HRE4_9SACH